Organism: Petunia axillaris
Source: MapMan bin assignment (PLAZA 5.0)

Genes assigned to this bin (20):
Peaxi162Scf00001g00534, Peaxi162Scf00001g00542, Peaxi162Scf00003g04342, Peaxi162Scf00026g00138, Peaxi162Scf00031g01525, Peaxi162Scf00058g02017, Peaxi162Scf00059g00113, Peaxi162Scf00069g01624, Peaxi162Scf00095g00001, Peaxi162Scf00126g01131, Peaxi162Scf00128g01331, Peaxi162Scf00128g01418, Peaxi162Scf00164g00523, Peaxi162Scf00175g00525, Peaxi162Scf00258g00128, Peaxi162Scf00365g00310, Peaxi162Scf00426g00007, Peaxi162Scf00740g00545, Peaxi162Scf00919g00310, Peaxi162Scf00981g00419

MapMan bin: RNA biosynthesis > transcriptional regulation > transcription factor (SBP)
Identifier: 15.5.18
Parent bin: RNA biosynthesis > transcriptional regulation
